External stimuli response > light > UV-A/blue light > cryptochrome-mediated photoperception > transcriptional regulator (CIB)
Oropetium thomaeum, MapMan bin assignment (PLAZA 5.0)

Identifier: 26.1.2.1.2
Parent bin: External stimuli response > light > UV-A/blue light > cryptochrome-mediated photoperception

Genes assigned to this bin (13):
Ot_Chr4_gn35173, Ot_Chr9_g14736, Ot_Chr4_g07904, Ot_Chr9_g20337, Ot_Chr4_g07438, Ot_Chr2_g17444, Ot_Chr1_g19306, Ot_Chr2_gn33000, Ot_Chr9_g14650, Ot_Chr2_gn32957, Ot_Chr2_g24221, Ot_Chr6_gn37321, Ot_Chr3_g09059
